MapMan bin: Cellular respiration > glycolysis > methylglyoxal degradation > glutathione-independent glyoxalase (GLY-III)
Species: Physcomitrium patens
Database: MapMan bin assignment (PLAZA 5.0)
Identifier: 2.1.2.3
Parent bin: Cellular respiration > glycolysis > methylglyoxal degradation

Genes assigned to this bin (1):
- LOC112287601 (protein DJ-1 homolog D)
